A KEGG organism pathway
Organism: Celeribacter marinus (Prokaryotes > Bacteria > Alphaproteobacteria > Celeribacter)
The steps and any description are KEGG's general ones. This genome's genes are matched to them by orthology.

## Reaction sequence 1
1) Uracil <=> 5,6-Dihydrouracil. 5,6-Dihydrouracil + NAD+ <=> Uracil + NADH + H+ (R00977, EC 1.3.1.1). Catalysed by dihydropyrimidine dehydrogenase (NAD+) subunit PreT: IMCC12053_2190; dihydropyrimidine dehydrogenase (NAD+) subunit PreA: IMCC12053_2189.
2) 5,6-Dihydrouracil <=> 3-Ureidopropionate. 5,6-Dihydrouracil + H2O <=> 3-Ureidopropionate (R02269, EC 3.5.2.2). Catalysed by dihydropyrimidinase: IMCC12053_2184.
3) 3-Ureidopropionate <=> beta-Alanine. 3-Ureidopropionate + H2O <=> beta-Alanine + CO2 + Ammonia (R00905, EC 3.5.1.6). Catalysed by beta-ureidopropionase / N-carbamoyl-L-amino-acid hydrolase: IMCC12053_2185.
4) New starting compound: Thymine => (R)-5,6-Dihydrothymine. (R)-5,6-Dihydrothymine + NAD+ <=> Thymine + NADH + H+ (R11026, EC 1.3.1.1). Catalysed by dihydropyrimidine dehydrogenase (NAD+) subunit PreT: IMCC12053_2190; dihydropyrimidine dehydrogenase (NAD+) subunit PreA: IMCC12053_2189.
5) (R)-5,6-Dihydrothymine => (R)-3-Ureidoisobutyrate. (R)-5,6-Dihydrothymine + H2O <=> (R)-3-Ureidoisobutyrate (R03055, EC 3.5.2.2). Catalysed by dihydropyrimidinase: IMCC12053_2184.
6) (R)-3-Ureidoisobutyrate => (R)-3-Amino-2-methylpropanoate. (R)-3-Ureidoisobutyrate + H2O <=> (R)-3-Amino-2-methylpropanoate + CO2 + Ammonia (R04666, EC 3.5.1.6). Catalysed by beta-ureidopropionase / N-carbamoyl-L-amino-acid hydrolase: IMCC12053_2185.

## Further reactions
  Propenoyl-CoA <=> 3-Hydroxypropionyl-CoA. 3-Hydroxypropionyl-CoA <=> Propenoyl-CoA + H2O (R03045, EC 4.2.1.17). Catalysed by 3-hydroxyacyl-CoA dehydrogenase / enoyl-CoA hydratase / 3-hydroxybutyryl-CoA epimerase: IMCC12053_2784.
  3-Oxopropanoate => Acetyl-CoA. 3-Oxopropanoate + CoA + NAD+ <=> Acetyl-CoA + CO2 + NADH + H+ (R00705, EC 1.2.1.18, 1.2.1.27). Catalysed by malonate-semialdehyde dehydrogenase (acetylating) / methylmalonate-semialdehyde dehydrogenase: IMCC12053_1351.
  3-Oxopropanoate => Acetyl-CoA. 3-Oxopropanoate + CoA + NADP+ <=> Acetyl-CoA + CO2 + NADPH + H+ (R00706, EC 1.2.1.18). Catalysed by malonate-semialdehyde dehydrogenase (acetylating) / methylmalonate-semialdehyde dehydrogenase: IMCC12053_1351.
  3-Oxopropanoate <=> beta-Alanine. L-Alanine + 3-Oxopropanoate <=> Pyruvate + beta-Alanine (R00907, EC 2.6.1.18). Catalysed by beta-alanine--pyruvate transaminase: IMCC12053_2186.
  beta-Alanine => Pantothenate. ATP + (R)-Pantoate + beta-Alanine <=> AMP + Diphosphate + Pantothenate (R02473, EC 6.3.2.1). Catalysed by pantoate--beta-alanine ligase: IMCC12053_2971.
  3-Aminopropanal => beta-Alanine. 3-Aminopropanal + NAD+ + H2O <=> beta-Alanine + NADH + H+ (R00904, EC 1.2.1.3). Catalysed by aldehyde dehydrogenase (NAD+): IMCC12053_1158.
  4-Aminobutyraldehyde => 4-Aminobutanoate. 4-Aminobutyraldehyde + NAD+ + H2O <=> 4-Aminobutanoate + NADH + H+ (R02549, EC 1.2.1.3). Catalysed by aldehyde dehydrogenase (NAD+): IMCC12053_1158.

This pathway is beta-Alanine metabolism - Celeribacter marinus.
KEGG pathway cmar00410
Class: Metabolism > Metabolism of other amino acids

## Modules complete in this genome
  Pyrimidine degradation, uracil => beta-alanine, thymine => 3-aminoisobutanoate (M00046)
